DNA damage response > DNA damage sensing and signalling > DNA damage checkpoint activation > checkpoint activation factor (MEI1)
Punica granatum, MapMan bin assignment (PLAZA 5.0)

Identifier: 14.1.3.4
Parent bin: DNA damage response > DNA damage sensing and signalling > DNA damage checkpoint activation

Genes assigned to this bin (1):
- PGR042G0290
